Williamsia_sp__Leaf354_SEED_model (roschlec/phdproject): genome-scale metabolic model of Williamsia sp. Leaf354
File fba_will354.sbml in the GitHub repository roschlec/phdproject.

The model has 1521 reactions, 1632 metabolites and 969 genes. Metabolites by compartment: cytosol_0 1400, extracellular_0 232.
The model file names no subsystems; reactions are grouped by the subsystem or pathway that their identifiers have in BiGG, VMH, KEGG or MetaCyc, so a group may be only a fragment of its pathway.

Subsystems (reactions, genes):
- Reactions with no subsystem: 428, 378
- Transport: 133, 104
- Exchange and demand reactions: 118, 0
- Purine metabolism: 59, 65
- Porphyrin and chlorophyll metabolism: 42, 32
- Pyrimidine metabolism: 40, 47
- Arginine and proline metabolism: 29, 38
- Glycine, serine and threonine metabolism: 28, 49
- Fatty acid biosynthesis: 27, 41
- Glycolysis / Gluconeogenesis: 20, 43
- Fatty acid elongation: 18, 24
- Valine, leucine and isoleucine degradation: 18, 43
- Phenylalanine, tyrosine and tryptophan biosynthesis: 18, 20
- Alanine, aspartate and glutamate metabolism: 17, 29
- Histidine metabolism: 16, 28
- Cysteine and methionine metabolism: 16, 18
- Ubiquinone and other terpenoid-quinone biosynthesis: 16, 20
- Pantothenate and CoA biosynthesis: 13, 14
- Terpenoid backbone biosynthesis: 13, 10
- Nicotinate and nicotinamide metabolism: 13, 15
- Fatty Acid Degradation: 13, 38
- Glyoxylate and dicarboxylate metabolism: 13, 30
- Pentose phosphate pathway: 13, 20
- Folate biosynthesis: 12, 8
- Valine, leucine and isoleucine biosynthesis: 11, 10
- Naphthalene degradation: 11, 12
- Fructose and mannose metabolism: 10, 14
- Citrate cycle (TCA cycle): 10, 11
- Propanoate metabolism: 10, 8
- Glycerophospholipid metabolism: 10, 14
- One carbon pool by folate: 10, 14
- Amino sugar and nucleotide sugar metabolism: 10, 14
- Pyruvate metabolism: 9, 9
- Starch and sucrose metabolism: 9, 9
- beta-Alanine metabolism: 9, 30
- Primary bile acid biosynthesis: 9, 9
- Riboflavin metabolism: 9, 7
- Vitamin B6 metabolism: 9, 8
- Tryptophan metabolism: 8, 9
- Lysine biosynthesis: 8, 8
- Peptidoglycan biosynthesis: 7, 9
- Streptomycin biosynthesis: 7, 7
- Phenylalanine metabolism: 7, 15
- Thiamine metabolism: 7, 5
- Tyrosine metabolism: 7, 12
- Galactose metabolism: 7, 13
- Pentose and glucuronate interconversions: 6, 8
- Anthocyanin biosynthesis: 6, 1
- Lysine degradation: 5, 23
- Carotenoid biosynthesis: 5, 5
- Taurine and hypotaurine metabolism: 5, 6
- Phenylpropanoid biosynthesis: 5, 2
- Nitrogen metabolism: 5, 10
- Benzoate degradation: 4, 12
- Ascorbate and aldarate metabolism: 4, 4
- Inositol phosphate metabolism: 4, 5
- Geraniol degradation: 4, 6
- Retinol metabolism: 4, 9
- D-Glutamine and D-glutamate metabolism: 4, 5
- Biotin metabolism: 4, 8
- Glycerolipid metabolism: 4, 19
- Sphingolipid metabolism: 3, 2
- Limonene and pinene degradation: 3, 2
- Methane metabolism: 3, 3
- alpha-Linolenic acid metabolism: 3, 5
- Polycyclic aromatic hydrocarbon degradation: 3, 3
- Steroid biosynthesis: 3, 3
- Carbon fixation in photosynthetic organisms: 3, 7
- Drug metabolism - other enzymes: 3, 5
- Chloroalkane and chloroalkene degradation: 3, 14
- Drug metabolism - cytochrome P450: 3, 8
- Butanoate metabolism: 3, 13
- Glutathione metabolism: 3, 11
- Synthesis and degradation of ketone bodies: 3, 3
- Flavone and flavonol biosynthesis: 2, 6
- Phosphonate and phosphinate metabolism: 2, 4
- Carbon fixation pathways in prokaryotes: 2, 6
- Chlorocyclohexane and chlorobenzene degradation: 2, 6
- Cyanoamino acid metabolism: 2, 2
- Aminobenzoate degradation: 2, 6
- Ether lipid metabolism: 2, 1
- D-Arginine and D-ornithine metabolism: 2, 1
- superpathway of chorismate metabolism: 2, 1
- sophoraflavanone G biosynthesis: 2, 2
- adenosylcobalamin biosynthesis II (aerobic): 2, 2
- D-Alanine metabolism: 2, 1
- aerobic respiration I (cytochrome c): 2, 9
- Sulfur metabolism: 2, 3
- Glycosphingolipid biosynthesis - ganglio series: 2, 2
- Zeatin biosynthesis: 2, 1
- long-chain fatty acid activation: 2, 10
- superpathway of purines degradation in plants: 1, 1
- (aminomethyl)phosphonate degradation: 1, 1
- kievitone detoxification: 1, 1
- iron reduction and absorption: 1, 1
- pyruvate fermentation to opines: 1, 6
- Steroid degradation: 1, 1
- poly(ribitol phosphate) wall teichoic acid biosynthesis I (B. subtilis): 1, 1
- fructan biosynthesis: 1, 1
- glycerol degradation I: 1, 1
- Xylene degradation: 1, 2
- citrate lyase activation: 1, 2
- Butirosin and neomycin biosynthesis: 1, 1
- Isoquinoline alkaloid biosynthesis: 1, 1
- Clavulanic acid biosynthesis: 1, 1
- acetyl-CoA fermentation to butanoate II: 1, 2
- 1,3-propanediol biosynthesis (engineered): 1, 1
- succinoglycan biosynthesis: 1, 4
- Indole alkaloid biosynthesis: 1, 1
- Selenocompound metabolism: 1, 1
- superoxide radicals degradation: 1, 2
- TCA cycle VII (acetate-producers): 1, 1
- Diterpenoid biosynthesis: 1, 1
- Dioxin degradation: 1, 2
- rubber biosynthesis: 1, 2
- heterolactic fermentation: 1, 2
- superpathway of phospholipid biosynthesis II (plants): 1, 1
- ATP biosynthesis: 1, 5
- Penicillin and cephalosporin biosynthesis: 1, 3
- Caprolactam degradation: 1, 1
- Lipopolysaccharide biosynthesis: 1, 1
- lactose degradation II: 1, 1
- Toluene degradation: 1, 5
- ophiobolin F biosynthesis: 1, 1
- enterobacterial common antigen biosynthesis: 1, 1
- Metabolism of xenobiotics by cytochrome P450: 1, 8
- pyruvate fermentation to hexanol (engineered): 1, 3
- pyruvate to cytochrome bo oxidase electron transfer: 1, 1
- L-lysine biosynthesis V: 1, 1
- L-valine degradation I: 1, 3
- Sesquiterpenoid and triterpenoid biosynthesis: 1, 1
- Atrazine degradation: 1, 2
- superpathway of cytosolic glycolysis (plants), pyruvate dehydrogenase and TCA cycle: 1, 1
- Styrene degradation: 1, 3
- Biosynthesis of siderophore group nonribosomal peptides: 1, 1
- trehalose biosynthesis I: 1, 1
- arsenic detoxification (mammals): 1, 1
- superpathway of histidine, purine, and pyrimidine biosynthesis: 1, 1
- sedoheptulose bisphosphate bypass: 1, 1
- Polyketide sugar unit biosynthesis: 1, 1
- L-cysteine degradation III: 1, 1
- superpathway of purine nucleotides de novo biosynthesis II: 1, 1
- pentose phosphate pathway (oxidative branch) I: 1, 3

Biomass reaction GramPositiveBiomass auto biomass: 0.193398 L-Arginine + 0.00793966 S-Adenosyl-L-methionine + 0.00858713 Dianteisoheptadecanoylphosphatidylethanolamine + 0.409331 Glycine + 0.216753 L-Serine + 0.113498 L-Methionine + 0.00793966 FAD + 0.323695 L-Lysine + 0.186842 L-Threonine + 0.00180606 Isoheptadecanoyllipoteichoic acid (n=24), linked, D-alanine substituted + 0.00793966 NAD + 0.0424026 GTP + 0.267561 L-Alanine + 0.056954 L-Cysteine + RNA transcription + 0.00793966 ACP + 0.00180606 Peptidoglycan polymer (n subunits) + 0.00180606 tcam + 0.00793966 Cl- + 0.00180606 Anteisoheptadecanoyllipoteichoic acid (n=24), linked, D-alanine substituted + 0.00793966 CoA + 0.307716 L-Valine + 0.00793966 Co2+ + 0.0544956 L-Tryptophan + 0.00793966 Pyridoxal phosphate + 0.00793966 Zn2+ + 0.34746 L-Leucine + 0.00793966 Spermidine + 0.0134367 dGTP + 0.0134367 dATP + 0.148326 L-Aspartate + 41.257 H+ + 0.00793966 2-Demethylmenaquinone 8 + 0.00793966 GSH + 0.00858713 Dianteisoheptadecanoylphosphatidylglycerol + 0.00180606 Stearoyllipoteichoic acid (n=24), linked, unsubstituted + 0.00793966 Putrescine + 0.00793966 10-Formyltetrahydrofolate + 0.00793966 Ca2+ + 0.00180606 Anteisoheptadecanoyllipoteichoic acid (n=24), linked, unsubstituted + 0.00793966 Mn2+ + 0.00858713 Diisoheptadecanoylphosphatidylglycerol + 0.00180606 Isoheptadecanoyllipoteichoic acid (n=24), linked, glucose substituted + 0.00858713 Phosphatidylglycerol dioctadecanoyl + 0.00858713 phosphatidylethanolamine dioctadecanoyl + 0.261005 L-Glutamine + 0.261005 L-Glutamate + 0.00858713 Anteisoheptadecanoylcardiolipin (B. subtilis) + 0.11104 L-Tyrosine + 0.270429 L-Isoleucine + 0.00793966 Siroheme + 0.00793966 K+ + 0.0261242 CTP + 0.00793966 Sulfate + 0.148326 L-Asparagine + 0.0819482 L-Histidine + 0.00180606 Anteisoheptadecanoyllipoteichoic acid (n=24), linked, N-acetyl-D-glucosamine + 0.00180606 Stearoyllipoteichoic acid (n=24), linked, D-alanine substituted + 0.00180606 Stearoyllipoteichoic acid (n=24), linked, glucose substituted + 0.00793966 Menaquinone 8 + 0.00180606 Stearoyllipoteichoic acid (n=24), linked, N-acetyl-D-glucosamine + 0.00180606 Anteisoheptadecanoyllipoteichoic acid (n=24), linked, glucose substituted + 0.00793966 Cu2+ + 0.00858713 Diisoheptadecanoylphosphatidylethanolamine + 0.00793966 Calomide + 0.0282247 UTP + 0.00793966 fe3 + 0.161028 L-Proline + 0.176189 L-Phenylalanine + 0.00858713 Stearoylcardiolipin (B. subtilis) + 0.00793966 Mg + 0.0134367 dCTP + 41.2914 ATP + 0.00793966 Riboflavin + 0.00793966 NADP + 0.0134367 TTP + 0.00180606 glycerol teichoic acid (n=45), linked, unsubstituted + 0.00180606 glycerol teichoic acid (n=45), linked, D-ala substituted + 0.00793966 5-Methyltetrahydrofolate + 0.00793966 Ubiquinone-8 + 0.00180606 Isoheptadecanoyllipoteichoic acid (n=24), linked, unsubstituted + Protein biosynthesis + 0.00793966 TPP + 0.00793966 Heme + 0.00180606 Isoheptadecanoyllipoteichoic acid (n=24), linked, N-acetyl-D-glucosamine + 0.00793966 Fe2+ + DNA replication + 0.00180606 Bactoprenyl diphosphate + 0.00858713 Isoheptadecanoylcardiolipin (B. subtilis) + 0.00793966 Tetrahydrofolate + 0.00180606 glycerol teichoic acid (n=45), linked, glucose substituted => 0.184893 PPi + 0.00793966 Dimethylbenzimidazole + 0.00793966 apo-ACP + 0.00722423 Peptidoglycan polymer (n-1 subunits) + 41.2491 Phosphate + 41.257 ADP + 0.00793966 Cobinamide + Biomass + 45.354 H2O

Biomass reaction coreBiomass: 1.8225 NADPH + 0.8977 D-Erythrose4-phosphate + 0.5191 Phosphoenolpyruvate + 3.547 NAD + 41.257 H2O + 3.7478 Acetyl-CoA + 41.257 ATP + 2.8328 Pyruvate + 1.496 3-Phosphoglycerate + 1.7867 Oxaloacetate + 0.0709 D-fructose-6-phosphate + 0.8977 ribose-5-phosphate + 0.129 Glyceraldehyde3-phosphate + 1.0789 2-Oxoglutarate + 0.205 D-glucose-6-phosphate => 3.547 NADH + 1.8225 NADP + 41.257 ADP + 3.7478 CoA + 41.257 Phosphate + 46.6265 H+ + Biomass